# Porphyrin metabolism - Candidatus Kinetoplastidibacterium desouzai
KEGG pathway kde00860
Organism: Candidatus Kinetoplastidibacterium desouzai (Prokaryotes > Bacteria > Betaproteobacteria > Kinetoplastidibacterium)
Derived from the reference map by orthology, which does not show that the pathway is active here.
Class: Metabolism > Metabolism of cofactors and vitamins

## Heme biosynthesis, plants and bacteria, glutamate => heme (module M00121, complete in this genome)
1. L-Glutamate => L-Glutamyl-tRNA(Glu). tRNA(Glu) + L-Glutamate + ATP <=> L-Glutamyl-tRNA(Glu) + Diphosphate + AMP (R05578, EC 6.1.1.17). Catalysed by glutamyl-tRNA synthetase: CDSE_0039.
2. L-Glutamyl-tRNA(Glu) => (S)-4-Amino-5-oxopentanoate. L-Glutamyl-tRNA(Glu) + NADPH + H+ <=> (S)-4-Amino-5-oxopentanoate + tRNA(Glu) + NADP+ (R04109, EC 1.2.1.70). Catalysed by glutamyl-tRNA reductase: CDSE_0283.
3. (S)-4-Amino-5-oxopentanoate => 5-Aminolevulinate. 5-Aminolevulinate <=> (S)-4-Amino-5-oxopentanoate (R02272, EC 5.4.3.8). Catalysed by glutamate-1-semialdehyde 2,1-aminomutase: CDSE_0056.
4. 5-Aminolevulinate => Porphobilinogen. 2 5-Aminolevulinate <=> Porphobilinogen + 2 H2O (R00036, EC 4.2.1.24). Catalysed by porphobilinogen synthase: CDSE_0152.
5. Porphobilinogen => Hydroxymethylbilane. 4 Porphobilinogen + H2O <=> Hydroxymethylbilane + 4 Ammonia (R00084, EC 2.5.1.61). Catalysed by hydroxymethylbilane synthase: CDSE_0446.
6. Hydroxymethylbilane => Uroporphyrinogen III. Hydroxymethylbilane <=> Uroporphyrinogen III + H2O (R03165, EC 4.2.1.75). Catalysed by uroporphyrinogen-III synthase: CDSE_0447.
7. Uroporphyrinogen III => Coproporphyrinogen III. Uroporphyrinogen III <=> Coproporphyrinogen III + 4 CO2 (R03197, EC 4.1.1.37). Catalysed by uroporphyrinogen decarboxylase: CDSE_0269.
8. Coproporphyrinogen III => Protoporphyrinogen IX. Coproporphyrinogen III + Oxygen <=> Protoporphyrinogen IX + 2 CO2 + 2 H2O (R03220, EC 1.3.3.3). Catalysed by coproporphyrinogen III oxidase: CDSE_0437.
9. Protoporphyrinogen IX => Protoporphyrin. Protoporphyrinogen IX + 3 Acceptor <=> Protoporphyrin + 3 Reduced acceptor (R12605, EC 1.3.99.-). Catalysed by protoporphyrinogen IX oxidase: CDSE_0716.
10. Protoporphyrin => Heme. Protoporphyrin + Fe2+ <=> Heme + 2 H+ (R00310, EC 4.98.1.1). Catalysed by protoporphyrin/coproporphyrin ferrochelatase: CDSE_0823.

## Further reactions
- Uroporphyrinogen III => Precorrin 2. 2 S-Adenosyl-L-methionine + Uroporphyrinogen III <=> 2 S-Adenosyl-L-homocysteine + Precorrin 2 (R03194, EC 2.1.1.107). Catalysed by uroporphyrin-III C-methyltransferase: CDSE_0448.
- Coproporphyrin III => Fe-coproporphyrin III. Fe-coproporphyrin III + 2 H+ <=> Coproporphyrin III + Fe2+ (R11329, EC 4.99.1.9). Catalysed by protoporphyrin/coproporphyrin ferrochelatase: CDSE_0823.
- Uroporphyrinogen I => Coproporphyrinogen I. Uroporphyrinogen I <=> Coproporphyrinogen I + 4 CO2 (R04972, EC 4.1.1.37). Catalysed by uroporphyrinogen decarboxylase: CDSE_0269.

## Modules complete in this genome
- Heme biosynthesis, plants and bacteria, glutamate => heme (M00121)
